A KEGG organism pathway
Organism: Candidatus Tokpelaia hoelldoblerii (Prokaryotes > Bacteria > Alphaproteobacteria > Tokpelaia)
Genes are placed on KEGG's reference pathway by orthology. The organism may not use every step.

[Reaction sequence 1 (genes listed for only part of it)]
(1) UDP-N-acetyl-alpha-D-glucosamine => UDP-3-O-(3-hydroxytetradecanoyl)-N-acetylglucosamine. (3R)-3-Hydroxytetradecanoyl-[acyl-carrier protein] + UDP-N-acetyl-alpha-D-glucosamine <=> Acyl-carrier protein + UDP-3-O-(3-hydroxytetradecanoyl)-N-acetylglucosamine (R04567, EC 2.3.1.129). Catalysed by UDP-N-acetylglucosamine acyltransferase: lpxA (BHV28_07580).
(2) UDP-3-O-(3-hydroxytetradecanoyl)-N-acetylglucosamine => UDP-3-O-(3-hydroxytetradecanoyl)-D-glucosamine. UDP-3-O-(3-hydroxytetradecanoyl)-N-acetylglucosamine + H2O <=> UDP-3-O-(3-hydroxytetradecanoyl)-D-glucosamine + Acetate (R04587, EC 3.5.1.108). Catalysed by UDP-3-O-[3-hydroxymyristoyl] N-acetylglucosamine deacetylase: lpxC (BHV28_13150).
(3) UDP-3-O-(3-hydroxytetradecanoyl)-D-glucosamine => UDP-2,3-bis(3-hydroxytetradecanoyl)glucosamine. UDP-3-O-(3-hydroxytetradecanoyl)-D-glucosamine + (3R)-3-Hydroxytetradecanoyl-[acyl-carrier protein] <=> UDP-2,3-bis(3-hydroxytetradecanoyl)glucosamine + Acyl-carrier protein (R04550, EC 2.3.1.191). Catalysed by UDP-3-O-[3-hydroxymyristoyl] glucosamine N-acyltransferase: lpxD (BHV28_07560).
(4) UDP-2,3-bis(3-hydroxytetradecanoyl)glucosamine => Lipid X. UDP-2,3-bis(3-hydroxytetradecanoyl)glucosamine + H2O <=> UMP + Lipid X (R04549, EC 3.6.1.54). Catalysed by UDP-2,3-diacylglucosamine hydrolase: BHV28_07590.
(5) UDP-2,3-bis(3-hydroxytetradecanoyl)glucosamine + Lipid X => Lipid A disaccharide. UDP-2,3-bis(3-hydroxytetradecanoyl)glucosamine + Lipid X <=> UDP + Lipid A disaccharide (R04606, EC 2.4.1.182). Catalysed by lipid-A-disaccharide synthase: BHV28_07600.
(6) Lipid A disaccharide => 2,3,2'3'-Tetrakis(3-hydroxytetradecanoyl)-D-glucosaminyl-1,6-beta-D-glucosamine 1,4'-bisphosphate. ATP + Lipid A disaccharide <=> ADP + 2,3,2'3'-Tetrakis(3-hydroxytetradecanoyl)-D-glucosaminyl-1,6-beta-D-glucosamine 1,4'-bisphosphate (R04657, EC 2.7.1.130). Catalysed by tetraacyldisaccharide 4'-kinase: lpxK (BHV28_13330).
(7) 2,3,2'3'-Tetrakis(3-hydroxytetradecanoyl)-D-glucosaminyl-1,6-beta-D-glucosamine 1,4'-bisphosphate => 3-Deoxy-D-manno-octulosonyl-lipid IV(A). 2,3,2'3'-Tetrakis(3-hydroxytetradecanoyl)-D-glucosaminyl-1,6-beta-D-glucosamine 1,4'-bisphosphate + CMP-3-deoxy-D-manno-octulosonate <=> 3-Deoxy-D-manno-octulosonyl-lipid IV(A) + CMP (R04658, EC 2.4.99.12). Catalysed by 3-deoxy-D-manno-octulosonic-acid transferase: BHV28_13340.
(8) 3-Deoxy-D-manno-octulosonyl-lipid IV(A) => KDO2-lipid IVA. 3-Deoxy-D-manno-octulosonyl-lipid IV(A) + CMP-3-deoxy-D-manno-octulosonate <=> KDO2-lipid IVA + CMP (R05074, EC 2.4.99.13). Catalysed by 3-deoxy-D-manno-octulosonic-acid transferase: BHV28_13340.
(9) KDO2-lipid IVA => Lauroyl-KDO2-lipid IV(A). Dodecanoyl-[acyl-carrier protein] + KDO2-lipid IVA <=> Lauroyl-KDO2-lipid IV(A) + Acyl-carrier protein (R05146, EC 2.3.1.241). Catalysed by Kdo2-lipid IVA lauroyltransferase/acyltransferase: BHV28_09590.
(10) Lauroyl-KDO2-lipid IV(A) => KDO2-lipid A. Reaction R05075. No gene is listed for this step.

[Further reactions]
* D-Arabinose 5-phosphate => 3-Deoxy-D-manno-octulosonate 8-phosphate. 3-Deoxy-D-manno-octulosonate 8-phosphate + Orthophosphate <=> Phosphoenolpyruvate + D-Arabinose 5-phosphate + H2O (R03254, EC 2.5.1.55). Catalysed by 2-dehydro-3-deoxyphosphooctonate aldolase (KDO 8-P synthase): kdsA (BHV28_06630).
* 3-Deoxy-D-manno-octulosonate => CMP-3-deoxy-D-manno-octulosonate. CTP + 3-Deoxy-D-manno-octulosonate <=> Diphosphate + CMP-3-deoxy-D-manno-octulosonate (R03351, EC 2.7.7.38). Catalysed by 3-deoxy-manno-octulosonate cytidylyltransferase (CMP-KDO synthetase): kdsB (BHV28_02580).
* Octadecanoyl-[acyl-carrier protein] + H. pylori KDO2-lipid IVA <=> Stearoyl-KDO2-lipid IVA + Acyl-carrier protein (R12193, EC 2.3.1.-). Catalysed by Kdo2-lipid IVA lauroyltransferase/acyltransferase: BHV28_09590.
* D-Arabinose 5-phosphate <=> D-Ribulose 5-phosphate (R01530, EC 5.3.1.13). Catalysed by arabinose-5-phosphate isomerase: BHV28_06420.
* 3-Deoxy-D-manno-octulosonyl-lipid IV(A) + CMP-3-deoxy-D-manno-octulosonate <=> Di[3-deoxy-D-manno-octulosonyl]-lipid IV(A) + CMP (R06285, EC 2.4.99.13). Catalysed by 3-deoxy-D-manno-octulosonic-acid transferase: BHV28_13340.

[Compounds on the reference map, across all species]
UDP-N-acetyl-alpha-D-glucosamine; D-Ribulose 5-phosphate; Acyl-carrier protein; D-Arabinose 5-phosphate; 3-Deoxy-D-manno-octulosonate; Octadecanoyl-[acyl-carrier protein]; CMP-3-deoxy-D-manno-octulosonate; 3-Deoxy-D-manno-octulosonate 8-phosphate; UDP-2,3-bis(3-hydroxytetradecanoyl)glucosamine; UDP-3-O-(3-hydroxytetradecanoyl)-N-acetylglucosamine; Lipid X; 2,3,2'3'-Tetrakis(3-hydroxytetradecanoyl)-D-glucosaminyl-1,6-beta-D-glucosamine 1,4'-bisphosphate; Lipid A disaccharide; Dodecanoyl-[acyl-carrier protein]; Sedoheptulose 7-phosphate; Tetradecanoyl-[acp]; UDP-3-O-(3-hydroxytetradecanoyl)-D-glucosamine; 3-Deoxy-D-manno-octulosonyl-lipid IV(A); KDO2-lipid IVA; KDO2-lipid A; Lauroyl-KDO2-lipid IV(A); ADP-D-glycero-beta-D-manno-heptose; ADP-L-glycero-beta-D-manno-heptose; D-glycero-beta-D-manno-Heptose 7-phosphate; D-glycero-beta-D-manno-Heptose 1-phosphate; D-glycero-beta-D-manno-Heptose 1,7-bisphosphate; 4-O-Phospho-alpha-Kdo-(2->6)-lipid IVA; D-glycero-alpha-D-manno-Heptose 7-phosphate; D-glycero-alpha-D-manno-Heptose 1,7-bisphosphate; D-glycero-alpha-D-manno-Heptose 1-phosphate; GDP-D-glycero-alpha-D-manno-heptose; Lipid IIA; alpha-Kdo-(2->4)-alpha-Kdo-(2->6)-[4-P-L-Ara4N]-lipid A; (9Z)-Hexadec-9-enoyl-KDO2-lipid IV(A); KDO2-lipid A 1-diphosphate; PEtN-KDO2-lipid A; KDO2-lipid A 1-(2-aminoethyl diphosphate); KDO2-lipid A 1,4'-bis(2-aminoethyl diphosphate); Lipid IVB; Deacyl-lipid IVB; Deacyl-lipid IVA; H. pylori KDO2-lipid A; Palmitoleoyl-myristoyl-KDO2-lipid A; 3'-O-Deacylated KDO2-lipid A; C16-KDO2-lipid A; 1-Dephospho-KDO2-lipid A; 1-PEtN-KDO2-lipid A; 1-PEtN-KDO-lipid A; 4'-Dephosphorylated 1-PEtN-KDO-lipid A; H. pylori KDO-lipid A; Stearoyl-KDO2-lipid IVA; Lipid IIB; (S)-2-Hydroxymyristate-modified lipid A; H. pylori KDO2-lipid IVA

This pathway is Lipopolysaccharide biosynthesis - Candidatus Tokpelaia hoelldoblerii.
KEGG pathway thd00540
Class: Metabolism > Glycan biosynthesis and metabolism

Lipopolysaccharide (LPS) is the major component of the outer membrane of Gram-negative bacteria consisting of three domains: a hydrophobic anchor called lipid A, a non-repeating core oligosaccharide (OS) and a repetitive glycan polymer called O-antigen or O-polysaccharide (O-PS). The enzymes for the biosynthesis of lipid A are well conserved among Gram-negative bacterial species. The core OS connecting lipid A with O-antigen is divided into inner and outer parts. Five core types, K-12 and R1-R4, are identified in Escherichia coli, with the common inner part composed of Kdo (ketodeoxyoctulosonic acid) and Hep (heptose) residues and the outer part made of various sugar residues. O-antigen is the most variable part used for serotyping of pathogenic Escherichia coli, where about 170 types are known. All three domains are involved in toxicity, pathogenicity, antimicrobial resistance and other activities.

[Related pathways]
* Pentose phosphate pathway; Amino sugar and nucleotide sugar metabolism
